L-threonine degradation via propanoate pathway in Terrilactibacillus tamarindi

Class: Amino-acid degradation. Proteins placed by automatic annotation (unreviewed entries).

Sub-pathway: propanoate from L-threonine
Step 1 of 4: threonine ammonia-lyase (EC 4.3.1.19). Genes: ilvA (GMB86_01825, A0A6N8CLG2)
  L-threonine = 2-oxobutanoate + NH4(+) [RHEA:22108]
